MapMan bin: 19 > 1 > 1 > 1 > 3
Species: Solanum tuberosum
Database: MapMan bin assignment (Mercator4 v7, UniTato)
Identifier: 19.1.1.1.3
Parent bin: Protein homeostasis > protein quality control > ER Quality Control (ERQC) machinery > calnexin/calreticulin chaperone system

Genes assigned to this bin (1):
- Soltu.DM.02G013570
